L-lysine degradation via saccharopine pathway in Flavobacterium suncheonense GH29-5 = DSM 17707

Class: Amino-acid degradation. Proteins placed by automatic annotation (unreviewed entries).

Sub-pathway: glutaryl-CoA from L-lysine
Step 6 of 6: dihydrolipoyllysine-residue succinyltransferase (EC 2.3.1.61). Genes: Q764_02430 (A0A0A2MQ72)
  N(6)-[(R)-dihydrolipoyl]-L-lysyl-[protein] + succinyl-CoA = N(6)-[(R)-S(8)-succinyldihydrolipoyl]-L-lysyl-[protein] + CoA [RHEA:15213]
